Protein biosynthesis > translation initiation > mRNA loading > eIF-iso4F unwinding complex > component eIF-iso4G
Ananas comosus, MapMan bin assignment (PLAZA 5.0)

Identifier: 17.4.2.4.2
Parent bin: Protein biosynthesis > translation initiation > mRNA loading > eIF-iso4F unwinding complex

Genes assigned to this bin (2):
- Aco006480
- LOC109725649 (eukaryotic translation initiation factor-like)
